Tyrosine, Tryptophan, and Phenylalanine Metabolism in Mycobacterium triviale DSM 44153
Subsystem of EMBL GEMs Mycobacterium triviale DSM 44153, a genome-scale metabolic model of Mycobacterium triviale DSM 44153. It holds 19 reactions and 17 genes.
The model file names no subsystems; reactions are grouped by the subsystem or pathway that their identifiers have in BiGG, VMH, KEGG or MetaCyc, so a group may be only a fragment of its pathway.

reaction | equation | compartment | EC | gene rule | PMID
DDPA: 3-deoxy-D-arabino-heptulosonate 7-phosphate synthetase | D-Erythrose 4-phosphate + H2O + Phosphoenolpyruvate => 2-Dehydro-3-deoxy-D-arabino-heptonate 7-phosphate + Phosphate | cytosol | 2.5.1.54 | WP_085110253.1 | -
DHQS: 3-dehydroquinate synthase | 2-Dehydro-3-deoxy-D-arabino-heptonate 7-phosphate => 3-Dehydroquinate + Phosphate | cytosol | 4.2.3.4 | WP_085108072.1 | -
DHQTi: 3-dehydroquinate dehydratase, irreversible | 3-Dehydroquinate => 3-Dehydroshikimate + H2O | cytosol | 4.2.1.10 | WP_085108616.1 | -
SHK3Dr: Shikimate dehydrogenase | 3-Dehydroshikimate + H+ + NADPH <=> NADP+ + Shikimate | cytosol | 1.1.1.282 | WP_085108066.1 | -
SHKK: Shikimate kinase | ATP + Shikimate => ADP + H+ + Shikimate 5-phosphate | cytosol | 2.7.1.71 | WP_085108069.1 | -
PSCVT: 3-phosphoshikimate 1-carboxyvinyltransferase | Phosphoenolpyruvate + Shikimate 5-phosphate <=> 5-O-(1-Carboxyvinyl)-3-phosphoshikimate + Phosphate | cytosol | 2.5.1.19 | WP_085110734.1 | -
CHORS: Chorismate synthase | 5-O-(1-Carboxyvinyl)-3-phosphoshikimate => Chorismate + Phosphate | cytosol | 4.2.3.5 | WP_085108614.1 | -
ANS: Anthranilate synthase | Chorismate + L-Glutamine => Anthranilate + L-Glutamate + H+ + Pyruvate | cytosol | 4.1.3.27 | WP_085107675.1 or WP_085108463.1 | -
ANPRT: Anthranilate phosphoribosyltransferase | Anthranilate + 5-Phospho-alpha-D-ribose 1-diphosphate => Diphosphate + N-(5-Phospho-D-ribosyl)anthranilate | cytosol | 2.4.2.18 | WP_085110231.1 | -
PRAIi: Phosphoribosylanthranilate isomerase (irreversible) | N-(5-Phospho-D-ribosyl)anthranilate => 1-(2-Carboxyphenylamino)-1-deoxy-D-ribulose 5-phosphate | cytosol | 5.3.1.24 | WP_085108426.1 | -
IGPS: Indole-3-glycerol-phosphate synthase | 1-(2-Carboxyphenylamino)-1-deoxy-D-ribulose 5-phosphate + H+ => C'-(3-Indolyl)-glycerol 3-phosphate + CO2 + H2O | cytosol | 4.1.1.48 | WP_085108467.1 | -
TRPS1: Tryptophan synthase (indoleglycerol phosphate) | C'-(3-Indolyl)-glycerol 3-phosphate + L-Serine => Glyceraldehyde 3-phosphate + H2O + L-Tryptophan | cytosol | 4.2.1.20 | WP_085108469.1 and WP_085108471.1 | -
TRPS3: Tryptophan synthase (indoleglycerol phosphate) | C'-(3-Indolyl)-glycerol 3-phosphate => Glyceraldehyde 3-phosphate + Indole | cytosol | 4.2.1.20 | WP_085108469.1 and WP_085108471.1 | -
TRPS2: Tryptophan synthase (indole) | Indole + L-Serine => H2O + L-Tryptophan | cytosol | 4.2.1.20 | WP_085108469.1 and WP_085108471.1 | -
PHETA1: Phenylalanine transaminase | 2-Oxoglutarate + L-Phenylalanine <=> L-Glutamate + Phenylpyruvate | cytosol | 2.6.1.9 | WP_085108740.1 | -
TYRTA: Tyrosine transaminase | 2-Oxoglutarate + L-Tyrosine <=> 3-(4-Hydroxyphenyl)pyruvate + L-Glutamate | cytosol | 2.6.1.1, 2.6.1.5, 2.6.1.57 | WP_085108740.1 | -
CHORM: Chorismate mutase | Chorismate => Prephenate | cytosol | 5.4.99.5 | - | -
PPND: Prephenate dehydrogenase | NAD+ + Prephenate => 3-(4-Hydroxyphenyl)pyruvate + CO2 + NADH | cytosol | 1.3.1.12 | WP_085109195.1 | -
PPNDH: Prephenate dehydratase | H+ + Prephenate => CO2 + H2O + Phenylpyruvate | cytosol | 4.2.1.91 | WP_085109255.1 | -

Genes: WP_085110231.1, WP_085107675.1, WP_085108463.1, WP_085108614.1, WP_085110253.1, WP_085108072.1, WP_085108616.1, WP_085108467.1, WP_085108740.1, WP_085109195.1, WP_085109255.1, WP_085108426.1, WP_085110734.1, WP_085108066.1, WP_085108069.1, WP_085108469.1, WP_085108471.1